EMBL GEMs Tumebacillus flagellatus GST4: Carbohydrates and related molecules
Organism: Tumebacillus flagellatus GST4
11 reactions and 9 genes.
The model file names no subsystems; reactions are grouped by the subsystem or pathway that their identifiers have in BiGG, VMH, KEGG or MetaCyc, so a group may be only a fragment of its pathway.

1. Aldehyde dehydrogenase  propanal  NAD (ALDD3)
   H2O + NAD+ + Propanal -> 2 H+ + NADH + Propionate (n-C3:0)  (cytosol)
   Genes: WP_081857185.1

2. Aldehyde dehydrogenase  aminoacetaldehyde  NAD (ALDD31_1)
   H2O + NAD+ + Aminoacetaldehyde -> Glycine + H+ + NADH  (cytosol)
   Genes: WP_081857185.1

3. Aldehyde dehydrogenase  hexanal  NAD (ALDD6), EC 1.2.1.3, 1.2.1.36, 1.2.1.48
   H2O + NAD+ + Hexanal -> 2 H+ + Hexanoate (n-C6:0) + NADH  (cytosol)
   Genes: WP_081857185.1

4. Arabinose reductase (ARABRr), EC 1.1.1.2, 1.1.1.21
   L-Arabinose + H+ + NADPH <-> NADP+ + L Arabinitol  (cytosol)
   Genes: WP_038086251.1

5. FORAMD, EC 3.5.1.49
   H2O + Formamide -> Formate + Ammonium  (cytosol)

6. Glyoxalate carboligase (GLXCBL), EC 4.1.1.47
   2 Glyoxylate + H+ -> CO2 + 2 Hydroxy 3 oxopropanoate  (cytosol)
   Genes: WP_081857337.1

7. 2 hydroxy 3 oxopropionate reductase  NAD (HOXPRx), EC 1.1.1, 1.1.1.60
   (R)-Glycerate + NAD+ <-> H+ + NADH + 2 Hydroxy 3 oxopropanoate  (cytosol)

8. Gluconokinase (GNKr), EC 2.7.1.12
   ATP + D Gluconate -> 6-Phospho-D-gluconate + ADP + H+  (cytosol)
   Genes: WP_052036329.1

9. Maltodextrin glucosidase  dextrin (MLTG6)
   2 H2O + Dextrin -> 2 D-Glucose  (cytosol)
   Genes: WP_038087578.1

10. Succinate dehydrogenase (SUCD5_BS)
   FADH2 [cytosol] + 2 H+ [extracellular space] + Menaquinone 7 [cytosol] -> FAD [cytosol] + 2 H+ [cytosol] + Menaquinol 7 [cytosol]
   Genes: WP_038083168.1 and WP_038083170.1 and WP_038083646.1

11. Tartrate decarboxylase (TARTDC), EC 4.1.1.73
   H+ + L-tartrate -> CO2 + (R)-Glycerate  (cytosol)
   Genes: WP_038088585.1

Genes: WP_081857185.1, WP_038086251.1, WP_081857337.1, WP_052036329.1, WP_038087578.1, WP_038083168.1, WP_038083170.1, WP_038083646.1, WP_038088585.1